Pathway: Phosphotransferase system (PTS) - Kocuria varians
KEGG pathway kvr02060
Organism: Kocuria varians (Prokaryotes > Bacteria > Actinomycetota > Kocuria)
Genes are placed on KEGG's reference pathway by orthology. The organism may not use every step.
Class: Environmental Information Processing > Membrane transport

[Interactions and regulation (reference wiring, genes placed by orthology)]
* ptsI activates ptsH by phosphorylation.
* ptsH activates fruA by phosphorylation.
* pfkB/lacC is linked to beta-D-Fructose 1,6-bisphosphate (relation type not given).

[Genes]
* ptsI (CIB50_0001248): Phosphoenolpyruvate-protein phosphotransferase [K08483; EC 2.7.3.9]
* ptsH (CIB50_0001249): Phosphocarrier protein HPr [K02784]
* fruA (CIB50_0001247): PTS system fructose-specific EIIB'BC component [K02770; EC 2.7.1.202]
* pfkB (CIB50_0000823): Putative ATP-dependent 6-phosphofructokinase isozyme 2 [K00882; EC 2.7.1.56]
* lacC (CIB50_0001246): Tagatose-6-phosphate kinase [K00882; EC 2.7.1.56]
